MapMan bin: Coenzyme metabolism > iron-sulfur cluster assembly machinery > mitochondrial ISC system > export machinery > transport protein (ATM)
Species: Cenchrus purpureus
Database: MapMan bin assignment (PLAZA 5.0)
Identifier: 7.11.2.3.1
Parent bin: Coenzyme metabolism > iron-sulfur cluster assembly machinery > mitochondrial ISC system > export machinery

Genes assigned to this bin (2):
- GWHGAORA027407
- GWHGAORA055842
